Organism: Phycicoccus endophyticus JCM 31784, genome GCF_014395645.1 (Actinomycetota); 5 of 5 orthologous groups of one pathway present.

- GcvP1, Glycine cleavage system protein P (pyridoxal-binding), N-terminal domain (COG0403; EC 1.4.4.2): H9L10_RS06120 (WP_166098469.1, 958 aa)
- GcvP2, Glycine cleavage system protein P (pyridoxal-binding), C-terminal domain (COG1003; EC 1.4.4.2): H9L10_RS06120 (WP_166098469.1, 958 aa)
- GcvT, Glycine cleavage system protein T (aminomethyltransferase) (COG0404; EC 2.1.2.10): H9L10_RS07035 (WP_166105186.1, 367 aa), H9L10_RS09370 (WP_187566509.1, 841 aa), H9L10_RS16115 (WP_262500198.1, 337 aa)
- GcvH, Glycine cleavage system protein H (lipoate-binding) (COG0509): H9L10_RS06145 (WP_166098475.1, 128 aa)
- Lpd, Dihydrolipoyl dehydrogenase (COG1249; EC 1.8.1.4): H9L10_RS07055 (WP_166105176.1, 461 aa), H9L10_RS07735 (WP_166105307.1, 457 aa), H9L10_RS15510 (WP_166099111.1, 501 aa)

Pathway or system: Glycine cleavage.
